MapMan bin: RNA biosynthesis > RNA polymerase II-dependent transcription > transcription co-activation > MEDIATOR complex > middle module > component MED21
Species: Populus trichocarpa
Database: MapMan bin assignment (PLAZA 5.0)
Identifier: 15.3.4.4.2.5
Parent bin: RNA biosynthesis > RNA polymerase II-dependent transcription > transcription co-activation > MEDIATOR complex > middle module

Genes assigned to this bin (1):
- LOC7458535 (mediator of RNA polymerase II transcription subunit 21)
